A KEGG organism pathway
Organism: Prochlorococcus marinus MIT 9303 (Prokaryotes > Bacteria > Cyanobacteriota > Prochlorococcus)
The steps and any description are KEGG's general ones. This genome's genes are matched to them by orthology.

Reactions:
L-Glutamate => 4-Aminobutanoate. L-Glutamate <=> 4-Aminobutanoate + CO2 (R00261, EC 4.1.1.15). Catalysed by glutamate decarboxylase: P9303_18041.
Succinate <=> Fumarate. Quinone + Succinate <=> Hydroquinone + Fumarate (R02164, EC 1.3.5.1). Catalysed by succinate dehydrogenase flavoprotein subunit: sdhA (P9303_01691); succinate dehydrogenase iron-sulfur subunit: sdhB (P9303_01701); succinate dehydrogenase cytochrome b subunit: P9303_01681.
Pyruvate => (S)-2-Acetolactate. (S)-2-Acetolactate + CO2 <=> 2 Pyruvate (R00226, EC 2.2.1.6). Catalysed by acetolactate synthase I/II/III large subunit: P9303_01441, ilvB (P9303_07681); acetolactate synthase I/III small subunit: ilvN (P9303_08471).
Pyruvate => Acetyl-CoA. 2 Reduced ferredoxin + Acetyl-CoA + CO2 + 2 H+ <=> 2 Oxidized ferredoxin + Pyruvate + CoA (R01196, EC 1.2.7.1). Catalysed by pyruvate-ferredoxin/flavodoxin oxidoreductase: P9303_17211.

Name of this pathway: Butanoate metabolism - Prochlorococcus marinus MIT 9303
KEGG pathway pmf00650
Class: Metabolism > Carbohydrate metabolism
